Protein translocation > peroxisome > importomer translocation system
Punica granatum, MapMan bin assignment (PLAZA 5.0)

Identifier: 23.4.1
Parent bin: Protein translocation > peroxisome
Child terms with annotated genes: Protein translocation > peroxisome > importomer translocation system > cargo-receptor system (2); Protein translocation > peroxisome > importomer translocation system > cargo-receptor docking complex (5); Protein translocation > peroxisome > importomer translocation system > receptor monoubiquitination system (3); Protein translocation > peroxisome > importomer translocation system > receptor polyubiquitination system (2); Protein translocation > peroxisome > importomer translocation system > receptor export system (3)

Protein translocation > peroxisome > importomer translocation system > cargo-receptor system (2):
- PGR042G3394
- PGR083G2418

Protein translocation > peroxisome > importomer translocation system > cargo-receptor docking complex (5):
PGR083G1389, PGR044G1312, PGR102G0947, PGR044G0511, PGR083G0513

Protein translocation > peroxisome > importomer translocation system > receptor monoubiquitination system (3):
- PGR004G1236
- PGR142G0845
- PGR142G4366

Protein translocation > peroxisome > importomer translocation system > receptor polyubiquitination system (2):
- PGR102G0394
- PGR004G2090

Protein translocation > peroxisome > importomer translocation system > receptor export system (3):
PGR044G2364, PGR102G0872, PGR119G1212
